Chloroalkane and chloroalkene degradation - Alteracholeplasma palmae
KEGG pathway apal00625
Organism: Alteracholeplasma palmae (Prokaryotes > Bacteria > Mycoplasmatota > Acholeplasma)
Derived from the reference map by orthology, which does not show that the pathway is active here.
Class: Metabolism > Xenobiotics biodegradation and metabolism

[Reactions]
Chloroacetaldehyde => Chloroacetic acid. Chloroacetaldehyde + NAD+ + H2O <=> Chloroacetic acid + NADH + H+ (R05286, EC 1.2.1.3). Catalysed by aldehyde dehydrogenase (NAD+): BN85405530.
trans-3-Chloro-2-propene-1-ol => trans-3-Chloroallyl aldehyde. trans-3-Chloro-2-propene-1-ol + NAD+ <=> trans-3-Chloroallyl aldehyde + NADH + H+ (R05233, EC 1.1.1.1). Catalysed by acetaldehyde dehydrogenase / alcohol dehydrogenase: BN85406500.
trans-3-Chloroallyl aldehyde => trans-3-Chloroacrylic acid. trans-3-Chloroallyl aldehyde + H2O <=> trans-3-Chloroacrylic acid + 2 H+ (R05237, EC 1.2.1.3). Catalysed by aldehyde dehydrogenase (NAD+): BN85405530.
cis-3-Chloro-2-propene-1-ol => cis-3-Chloroallyl aldehyde. cis-3-Chloro-2-propene-1-ol + NAD+ <=> cis-3-Chloroallyl aldehyde + NADH + H+ (R05234, EC 1.1.1.1). Catalysed by acetaldehyde dehydrogenase / alcohol dehydrogenase: BN85406500.
cis-3-Chloroallyl aldehyde => cis-3-Chloroacrylic acid. cis-3-Chloroallyl aldehyde + H2O <=> cis-3-Chloroacrylic acid + 2 H+ (R05238, EC 1.2.1.3). Catalysed by aldehyde dehydrogenase (NAD+): BN85405530.
